Organism: Oryza alta
Source: MapMan bin assignment (PLAZA 5.0)

Genes assigned to this bin (1):
- GWHGAZTO066310

MapMan bin: Photosynthesis > photophosphorylation > photosystem II > assembly > psbJ/psbN-translation activator (LPE1)
Identifier: 1.1.1.3.20
Parent bin: Photosynthesis > photophosphorylation > photosystem II > assembly
